# Multi-process regulation > G-protein-dependent signalling > heterotrimeric G-protein complex > component gamma

Organism: Citrus clementina
Source: MapMan bin assignment (PLAZA 5.0)

Genes assigned to this bin (3):
- LOC18031928 (guanine nucleotide-binding protein subunit gamma 1)
- LOC18055552 (guanine nucleotide-binding protein subunit gamma 3)
- LOC18047999 (guanine nucleotide-binding protein subunit gamma 1)

Identifier: 27.9.2.4
Parent bin: Multi-process regulation > G-protein-dependent signalling > heterotrimeric G-protein complex
